Tetrahydrofolate biosynthesis in Roseovarius litorisediminis

Class: Cofactor biosynthesis. Proteins placed by automatic annotation (unreviewed entries).

Sub-pathway: 7,8-dihydrofolate from 2-amino-4-hydroxy-6-hydroxymethyl-7,8-dihydropteridine diphosphate and 4-aminobenzoate
Step 1 of 2: dihydropteroate synthase (EC 2.5.1.15). Genes: folP (PEL8287_01604, A0A1Y5S6F6)
  (7,8-dihydropterin-6-yl)methyl diphosphate + 4-aminobenzoate = 7,8-dihydropteroate + diphosphate [RHEA:19949]
Step 2 of 2: tetrahydrofolate synthase (EC 6.3.2.17); dihydrofolate synthase (EC 6.3.2.12). Genes: folC (PEL8287_01291, A0A1Y5RYS9)
  (6S)-5,6,7,8-tetrahydrofolyl-(gamma-L-Glu)(n) + L-glutamate + ATP = (6S)-5,6,7,8-tetrahydrofolyl-(gamma-L-Glu)(n+1) + ADP + phosphate + H(+) [RHEA:10580]
  7,8-dihydropteroate + L-glutamate + ATP = 7,8-dihydrofolate + ADP + phosphate + H(+) [RHEA:23584]
  (6R)-5,10-methylenetetrahydrofolyl-(gamma-L-Glu)(n) + L-glutamate + ATP = (6R)-5,10-methylenetetrahydrofolyl-(gamma-L-Glu)(n+1) + ADP + phosphate + H(+) [RHEA:51912]
  10-formyltetrahydrofolyl-(gamma-L-Glu)(n) + L-glutamate + ATP = 10-formyltetrahydrofolyl-(gamma-L-Glu)(n+1) + ADP + phosphate + H(+) [RHEA:51904]

Sub-pathway: 5,6,7,8-tetrahydrofolate from 7,8-dihydrofolate
Step 1 of 1: dihydrofolate reductase (EC 1.5.1.3). Genes: folA (PEL8287_02808, A0A1Y5T0Z7)
  (6S)-5,6,7,8-tetrahydrofolate + NADP(+) = 7,8-dihydrofolate + NADPH + H(+) [RHEA:15009]

Not placed at a step:
Other members. Genes: folK (PEL8287_03154, A0A1Y5TEV5)
